One subsystem of EMBL GEMs Parvularcula oceani JLT2013, a genome-scale metabolic model of Parvularcula oceani JLT2013: 6 reactions and 5 genes.
The model file names no subsystems; reactions are grouped by the subsystem or pathway that their identifiers have in BiGG, VMH, KEGG or MetaCyc, so a group may be only a fragment of its pathway.

1. Alpha-glucuronidase, de-branching xylan
   H2O + Xylan (4 backbone units, 1 glcur side chain) <-> D-Glucuronate + Xylotetraose  (cytosol)
   Genes: WP_031554490.1

2. Exo-xylosidase
   3 H2O + Xylotetraose <-> 4 D-Xylose  (cytosol)
   Genes: WP_051881295.1 or WP_051881988.1

3. Exo-xylosidase
   2 H2O + Xylotriose <-> 3 D-Xylose  (cytosol)
   Genes: WP_051881295.1 or WP_051881988.1

4. Exo-xylosidase
   H2O + Xylobiose <-> 2 D-Xylose  (cytosol)
   Genes: WP_051881295.1 or WP_051881988.1

5. Xylanase (endo-acting) (extracellular)
   H2O + Xylan (12 backbone units, 3 glcur side chain) -> Xylan (4 backbone units, 1 glcur side chain) + Xylan (8 backbone units, 2 glcur side chain)  (extracellular space)
   Genes: WP_031553916.1 or WP_031554453.1

6. Xylanase (endo-acting) (extracellular)
   H2O + Xylan (8 backbone units, 2 glcur side chain) -> 2 Xylan (4 backbone units, 1 glcur side chain)  (extracellular space)
   Genes: WP_031553916.1 or WP_031554453.1

Subsystem: Xylan Metabolism